Organism: Marchantia polymorpha
Source: MapMan bin assignment (MapMan store resource 538)

Genes assigned to this bin (1):
- mapoly0115s0070

MapMan bin: Vesicle trafficking > multi-pathway trafficking regulation > vesicle tethering > RAB5-RAB7-dependent pathway > MON1-CCZ1 RAB7 nucleotide exchange factor complex > component MON1/SAND
Identifier: 22.5.2.5.5.1
Parent bin: Vesicle trafficking > multi-pathway trafficking regulation > vesicle tethering > RAB5-RAB7-dependent pathway > MON1-CCZ1 RAB7 nucleotide exchange factor complex
